# Pyrimidine metabolism - Akanthomyces muscarius
KEGG pathway amus00240
Organism: Akanthomyces muscarius (Eukaryotes > Fungi > Ascomycetes > Sordariomycetes)
Derived from the reference map by orthology, which does not show that the pathway is active here.
Class: Metabolism > Nucleotide metabolism

De novo pyrimidine biosynthesis, glutamine (+ PRPP) => UMP (module M00051, complete in this genome):
Step 1: L-Glutamine => Carbamoyl phosphate. 2 ATP + L-Glutamine + HCO3- + H2O <=> 2 ADP + Orthophosphate + L-Glutamate + Carbamoyl phosphate (R00575, EC 6.3.5.5). Catalysed by carbamoyl-phosphate synthase large subunit: LMH87_011487; carbamoyl-phosphate synthase small subunit: LMH87_006693; carbamoyl-phosphate synthase / aspartate carbamoyltransferase: LMH87_006695.
Step 2: Carbamoyl phosphate => N-Carbamoyl-L-aspartate. Carbamoyl phosphate + L-Aspartate <=> Orthophosphate + N-Carbamoyl-L-aspartate (R01397, EC 2.1.3.2). Catalysed by carbamoyl-phosphate synthase / aspartate carbamoyltransferase: LMH87_006695.
Step 3: N-Carbamoyl-L-aspartate <=> (S)-Dihydroorotate. (S)-Dihydroorotate + H2O <=> N-Carbamoyl-L-aspartate (R01993, EC 3.5.2.3). Catalysed by dihydroorotase: LMH87_000171.
Step 4: (S)-Dihydroorotate <=> Orotate. (S)-Dihydroorotate + Quinone <=> Orotate + Hydroquinone (R01868, EC 1.3.5.2). Catalysed by dihydroorotate dehydrogenase: LMH87_009895.
Step 5: Orotate + 5-Phospho-alpha-D-ribose 1-diphosphate <=> Orotidine 5'-phosphate. Orotidine 5'-phosphate + Diphosphate <=> Orotate + 5-Phospho-alpha-D-ribose 1-diphosphate (R01870, EC 2.4.2.10). Catalysed by orotate phosphoribosyltransferase: LMH87_006248; uridine monophosphate synthetase: LMH87_011194.
Step 6: Orotidine 5'-phosphate => UMP. Orotidine 5'-phosphate <=> UMP + CO2 (R00965, EC 4.1.1.23). Catalysed by orotidine-5'-phosphate decarboxylase: LMH87_002643; uridine monophosphate synthetase: LMH87_011194.

Pyrimidine deoxyribonucleotide biosynthesis, UDP => dTTP (module M00938, complete in this genome):
Step 1: UDP => dUDP. dUDP + Thioredoxin disulfide + H2O <=> Thioredoxin + UDP (R02018, EC 1.17.4.1). Catalysed by ribonucleoside-diphosphate reductase subunit M1: LMH87_003415; ribonucleoside-diphosphate reductase subunit M2: LMH87_008144.
Step 2: dUDP <=> dUTP. ATP + dUDP <=> ADP + dUTP (R02331, EC 2.7.4.6). Catalysed by nucleoside-diphosphate kinase: LMH87_007312.
Step 3: dUTP => dUMP. dUTP + H2O <=> dUMP + Diphosphate (R02100, EC 3.6.1.23). Catalysed by dUTP diphosphatase: LMH87_005574.
Step 4: dUMP => dTMP. dUMP + 5,10-Methylenetetrahydrofolate <=> Dihydrofolate + dTMP (R02101, EC 2.1.1.45). Catalysed by thymidylate synthase: LMH87_007078.
Step 5: dTMP => dTDP. ATP + dTMP <=> ADP + dTDP (R02094, EC 2.7.4.9). Catalysed by dTMP kinase: LMH87_010882.
Step 6: dTDP <=> dTTP. ATP + dTDP <=> ADP + dTTP (R02093, EC 2.7.4.6). Catalysed by nucleoside-diphosphate kinase: LMH87_007312.

Pyrimidine ribonucleotide biosynthesis, UMP => UDP/UTP,CDP/CTP (module M00052, complete in this genome):
Step 1: UMP <=> UDP. ATP + UMP <=> ADP + UDP (R00158, EC 2.7.4.14). Catalysed by UMP-CMP kinase: LMH87_002642, LMH87_003829.
Step 2: UDP <=> UTP. ATP + UDP <=> ADP + UTP (R00156, EC 2.7.4.6). Catalysed by nucleoside-diphosphate kinase: LMH87_007312.
Step 3: UTP => CTP. ATP + UTP + Ammonia <=> ADP + Orthophosphate + CTP (R00571, EC 6.3.4.2). Catalysed by CTP synthase: LMH87_007827. Alternatively: ATP + UTP + L-Glutamine + H2O <=> ADP + Orthophosphate + CTP + L-Glutamate (R00573, EC 6.3.4.2). Catalysed by CTP synthase: LMH87_007827.
Step 4: CTP <=> CDP. ATP + CDP <=> ADP + CTP (R00570, EC 2.7.4.6). Catalysed by nucleoside-diphosphate kinase: LMH87_007312.

Deoxyribonucleotide biosynthesis, ADP/GDP/CDP/UDP => dATP/dGTP/dCTP/dUTP (module M00053, complete in this genome):
Step 1: ADP => dADP. dADP + Thioredoxin disulfide + H2O <=> Thioredoxin + ADP (R02017, EC 1.17.4.1). Catalysed by ribonucleoside-diphosphate reductase subunit M1: LMH87_003415; ribonucleoside-diphosphate reductase subunit M2: LMH87_008144.
Step 2: dADP => dATP. ATP + dADP <=> ADP + dATP (R01137, EC 2.7.4.6). Catalysed by nucleoside-diphosphate kinase: LMH87_007312.
Step 3: New starting compound: GDP => dGDP. dGDP + Thioredoxin disulfide + H2O <=> GDP + Thioredoxin (R02019, EC 1.17.4.1). Catalysed by ribonucleoside-diphosphate reductase subunit M1: LMH87_003415; ribonucleoside-diphosphate reductase subunit M2: LMH87_008144.
Step 4: dGDP => dGTP. ATP + dGDP <=> ADP + dGTP (R01857, EC 2.7.4.6). Catalysed by nucleoside-diphosphate kinase: LMH87_007312.
Step 5: New starting compound: CDP => dCDP. dCDP + Thioredoxin disulfide + H2O <=> Thioredoxin + CDP (R02024, EC 1.17.4.1). Catalysed by ribonucleoside-diphosphate reductase subunit M1: LMH87_003415; ribonucleoside-diphosphate reductase subunit M2: LMH87_008144.
Step 6: dCDP <=> dCTP. ATP + dCDP <=> ADP + dCTP (R02326, EC 2.7.4.6). Catalysed by nucleoside-diphosphate kinase: LMH87_007312.
Step 7: New starting compound: UDP => dUDP. Reaction R02018 (LMH87_003415, LMH87_008144), as in step 1 of module M00938.
Step 8: dUDP <=> dUTP. Reaction R02331 (LMH87_007312), as in step 2 of module M00938.

Further reactions:
- 3-Oxopropanoate => 3-Hydroxypropanoate. 3-Hydroxypropanoate + NADP+ <=> 3-Oxopropanoate + NADPH + H+ (R09289, EC 1.1.1.-). Catalysed by 3-hydroxy acid dehydrogenase / malonic semialdehyde reductase: LMH87_000665.
- Uracil => UMP. UMP + Diphosphate <=> Uracil + 5-Phospho-alpha-D-ribose 1-diphosphate (R00966, EC 2.4.2.9). Catalysed by uracil phosphoribosyltransferase: LMH87_004521, LMH87_008698.
- UMP => Uridine. UMP + H2O <=> Uridine + Orthophosphate (R00963, EC 3.1.3.5). Catalysed by 5'/3'-nucleotidase: LMH87_008132.
- Uridine => UMP. ATP + Uridine <=> ADP + UMP (R00964, EC 2.7.1.48). Catalysed by uridine kinase: LMH87_000701.
- Uracil <=> Pseudouridine 5'-phosphate. Uracil + D-Ribose 5-phosphate <=> Pseudouridine 5'-phosphate + H2O (R01055, EC 4.2.1.70). Catalysed by pseudouridylate synthase / pseudouridine kinase: LMH87_005175.
- Uridine => UMP. UTP + Uridine <=> UDP + UMP (R00967). Catalysed by uridine kinase: LMH87_000701.
- Uridine => UMP. GTP + Uridine <=> GDP + UMP (R00968, EC 2.7.1.48). Catalysed by uridine kinase: LMH87_000701.
- Uridine => UMP. ITP + Uridine <=> IDP + UMP (R00970). Catalysed by uridine kinase: LMH87_000701.
- Uridine => Uracil. Uridine + H2O <=> Uracil + D-Ribose (R01080, EC 3.2.2.3). Catalysed by uridine nucleosidase: LMH87_005528.
- Uridine => UMP. dGTP + Uridine <=> dGDP + UMP (R01880). Catalysed by uridine kinase: LMH87_000701.
- Uridine => UMP. dTTP + Uridine <=> dTDP + UMP (R02097). Catalysed by uridine kinase: LMH87_000701.
- Uridine => UMP. dCTP + Uridine <=> dCDP + UMP (R02327). Catalysed by uridine kinase: LMH87_000701.
- Uridine => UMP. dUTP + Uridine <=> dUDP + UMP (R02332). Catalysed by uridine kinase: LMH87_000701.
- UDP => UMP. UDP + H2O <=> UMP + Orthophosphate (R00155, EC 3.6.1.5). Catalysed by Golgi apyrase: LMH87_000660.
- dUMP => dUDP. ATP + dUMP <=> ADP + dUDP (R02098, EC 2.7.4.9). Catalysed by dTMP kinase: LMH87_010882.
- dUMP => Deoxyuridine. dUMP + H2O <=> Deoxyuridine + Orthophosphate (R02102, EC 3.1.3.5, 3.1.3.89). Catalysed by 5'/3'-nucleotidase: LMH87_008132; 5'-deoxynucleotidase: LMH87_010017.
- dTMP => Thymidine. dTMP + H2O <=> Thymidine + Orthophosphate (R01569, EC 3.1.3.5, 3.1.3.89). Catalysed by 5'/3'-nucleotidase: LMH87_008132; 5'-deoxynucleotidase: LMH87_010017.
- dTDP => dTMP. dTDP + H2O <=> dTMP + Orthophosphate (R02092, EC 3.6.1.5). Catalysed by Golgi apyrase: LMH87_000660.
- dTTP => dTDP. dTTP + H2O <=> dTDP + Orthophosphate (R02095, EC 3.6.1.5). Catalysed by Golgi apyrase: LMH87_000660.
- dTTP => dTMP. dTTP + H2O <=> dTMP + Diphosphate (R11323, EC 3.6.1.-). Catalysed by nucleoside triphosphate pyrophosphatase: LMH87_006497.
- UTP => UDP. UTP + H2O <=> UDP + Orthophosphate (R00159, EC 3.6.1.5). Catalysed by Golgi apyrase: LMH87_000660.
- UTP => UMP. UTP + H2O <=> UMP + Diphosphate (R00662, EC 3.6.1.-). Catalysed by nucleoside triphosphate pyrophosphatase: LMH87_006497.
- CTP => CMP. CTP + H2O <=> CMP + Diphosphate (R00515, EC 3.6.1.-). Catalysed by nucleoside triphosphate pyrophosphatase: LMH87_006497.
- Cytidine => CMP. ATP + Cytidine <=> ADP + CMP (R00513, EC 2.7.1.48). Catalysed by uridine kinase: LMH87_000701.
- CMP => Cytidine. CMP + H2O <=> Cytidine + Orthophosphate (R00511, EC 3.1.3.5). Catalysed by 5'/3'-nucleotidase: LMH87_008132.
- Cytidine => CMP. UTP + Cytidine <=> UDP + CMP (R00516). Catalysed by uridine kinase: LMH87_000701.
- CMP <=> CDP. ATP + CMP <=> ADP + CDP (R00512, EC 2.7.4.14). Catalysed by UMP-CMP kinase: LMH87_002642, LMH87_003829.
- CDP => CMP. CDP + H2O <=> CMP + Orthophosphate (R00514, EC 3.6.1.5). Catalysed by Golgi apyrase: LMH87_000660.
- dCMP => dUMP. dCMP + H2O <=> dUMP + Ammonia (R01663, EC 3.5.4.12). Catalysed by dCMP deaminase: LMH87_000520.
- dCMP => Deoxycytidine. dCMP + H2O <=> Deoxycytidine + Orthophosphate (R01664, EC 3.1.3.5, 3.1.3.89). Catalysed by 5'/3'-nucleotidase: LMH87_008132; 5'-deoxynucleotidase: LMH87_010017.
- dCMP <=> dCDP. ATP + dCMP <=> ADP + dCDP (R01665, EC 2.7.4.14). Catalysed by UMP-CMP kinase: LMH87_002642, LMH87_003829.
- 2'-Deoxy-5-hydroxymethylcytidine-5'-diphosphate => 2'-Deoxy-5-hydroxymethylcytidine-5'-triphosphate. 2'-Deoxy-5-hydroxymethylcytidine-5'-diphosphate + ATP <=> 2'-Deoxy-5-hydroxymethylcytidine-5'-triphosphate + ADP (R00139, EC 2.7.4.6). Catalysed by nucleoside-diphosphate kinase: LMH87_007312.
- Deoxycytidine => Deoxyuridine. Deoxycytidine + H2O <=> Deoxyuridine + Ammonia (R02485, EC 3.5.4.5). Catalysed by cytidine deaminase: LMH87_003780.
- Cytidine => CMP. GTP + Cytidine <=> GDP + CMP (R00517, EC 2.7.1.48). Catalysed by uridine kinase: LMH87_000701.
- Cytidine => CMP. dATP + Cytidine <=> dADP + CMP (R01548). Catalysed by uridine kinase: LMH87_000701.
- Cytidine => Uridine. Cytidine + H2O <=> Uridine + Ammonia (R01878, EC 3.5.4.5). Catalysed by cytidine deaminase: LMH87_003780.
- Cytidine => CMP. dGTP + Cytidine <=> dGDP + CMP (R02091). Catalysed by uridine kinase: LMH87_000701.
- Cytidine => CMP. dCTP + Cytidine <=> dCDP + CMP (R02371). Catalysed by uridine kinase: LMH87_000701.
- Cytidine => CMP. dUTP + Cytidine <=> dUDP + CMP (R02372). Catalysed by uridine kinase: LMH87_000701.
- CTP => CDP. CTP + H2O <=> CDP + Orthophosphate (R00569, EC 3.6.1.5). Catalysed by Golgi apyrase: LMH87_000660.
- Pseudouridine => Pseudouridine 5'-phosphate. ATP + Pseudouridine <=> ADP + Pseudouridine 5'-phosphate (R03315, EC 2.7.1.83). Catalysed by pseudouridylate synthase / pseudouridine kinase: LMH87_005175.
- 3'-UMP => Uridine. 3'-UMP + H2O <=> Uridine + Orthophosphate (R01877, EC 3.1.3.6). Catalysed by 5'/3'-nucleotidase: LMH87_008132.
- 3'-CMP => Cytidine. 3'-CMP + H2O <=> Cytidine + Orthophosphate (R02370, EC 3.1.3.6). Catalysed by 5'/3'-nucleotidase: LMH87_008132.

Modules complete in this genome:
- De novo pyrimidine biosynthesis, glutamine (+ PRPP) => UMP (M00051)
- Pyrimidine ribonucleotide biosynthesis, UMP => UDP/UTP,CDP/CTP (M00052)
- Deoxyribonucleotide biosynthesis, ADP/GDP/CDP/UDP => dATP/dGTP/dCTP/dUTP (M00053)
- Pyrimidine deoxyribonucleotide biosynthesis, UDP => dTTP (M00938)
